Cornified envelope formation - Geomonas oryzisoli
KEGG pathway ger04382
Organism: Geomonas oryzisoli (Prokaryotes > Bacteria > Thermodesulfobacteriota > Geomonas)
Derived from the reference map by orthology, which does not show that the pathway is active here.
Only part of this genome's gene assignments is listed here.
Class: Organismal Systems > Development and regeneration

Genes:
* hpnI (KP004_03740): bacteriohopanetetrol glucosamine biosynthesis glycosyltransferase HpnI [K00720; EC 2.4.1.80]
